Lipoic acid metabolism in unclassified Muribaculaceae (metagenomic species pangenome msp_0753)
Subsystem of Gut microbiome atlas model msp_0753, a genome-scale metabolic model of unclassified Muribaculaceae (metagenomic species pangenome msp_0753). It holds 3 reactions.
The model file names no subsystems; reactions are grouped by the subsystem or pathway that their identifiers have in BiGG, VMH, KEGG or MetaCyc, so a group may be only a fragment of its pathway.

1. ATP:lipoate adenylyltransferase, EC 2.7.7.63
   ATP + H+ + Lipoate <=> PPi + Lipoyl-AMP  (cytosol)

2. rxn07585, EC 2.7.7.63
   Lipoyl-AMP + Apoprotein => AMP + H+ + Protein N6-(lipoyl)lysine  (cytosol)

3. protein N6-(octanoyl)lysine:sulfur sulfurtransferase, EC 2.8.1.8
   2 S-Adenosyl-L-methionine + 2 S + Protein N6-(octanoyl)lysine => 2 L-Methionine + 2 5'-Deoxyadenosine + Protein N6-(lipoyl)lysine  (cytosol)